Peptidyl-diphthamide biosynthesis in Halalkalicoccus paucihalophilus

Class: Protein modification. Proteins placed by automatic annotation (unreviewed entries).

Member: diphthine synthase (EC 2.1.1.98). Genes: dphB (HAPAU_19080, A0A151AGZ5)
  2-[(3S)-amino-3-carboxypropyl]-L-histidyl-[translation elongation factor 2] + 3 S-adenosyl-L-methionine = diphthine-[translation elongation factor 2] + 3 S-adenosyl-L-homocysteine + 3 H(+) [RHEA:36415]
Member: 2-(3-amino-3-carboxypropyl)histidine synthase (EC 2.5.1.108). Genes: dph2 (HAPAU_21260, A0A151ACY0)
  L-histidyl-[translation elongation factor 2] + S-adenosyl-L-methionine = 2-[(3S)-amino-3-carboxypropyl]-L-histidyl-[translation elongation factor 2] + S-methyl-5'-thioadenosine + H(+) [RHEA:36783]
